Propanoate metabolism - Microbacterium terricola
KEGG pathway mtec00640
Organism: Microbacterium terricola (Prokaryotes > Bacteria > Actinomycetota > Microbacterium)
The steps and any description are KEGG's general ones. This genome's genes are matched to them by orthology.
Only part of this genome's gene assignments is listed here.
Class: Metabolism > Carbohydrate metabolism

## Reactions
Propanoyl-CoA <=> Propenoyl-CoA. Propanoyl-CoA + Oxygen <=> Propenoyl-CoA + Hydrogen peroxide (R12356, EC 1.3.3.6). Catalysed by acyl-CoA oxidase: OAU46_13810.
Propenoyl-CoA <=> 3-Hydroxypropionyl-CoA. 3-Hydroxypropionyl-CoA <=> Propenoyl-CoA + H2O (R03045, EC 4.2.1.17). Catalysed by enoyl-CoA hydratase: OAU46_00770.
3-Oxopropanoate => Acetyl-CoA. 3-Oxopropanoate + CoA + NAD+ <=> Acetyl-CoA + CO2 + NADH + H+ (R00705, EC 1.2.1.18, 1.2.1.27). Catalysed by malonate-semialdehyde dehydrogenase (acetylating) / methylmalonate-semialdehyde dehydrogenase: OAU46_01930, OAU46_12960.
3-Oxopropanoate => Acetyl-CoA. 3-Oxopropanoate + CoA + NADP+ <=> Acetyl-CoA + CO2 + NADPH + H+ (R00706, EC 1.2.1.18). Catalysed by malonate-semialdehyde dehydrogenase (acetylating) / methylmalonate-semialdehyde dehydrogenase: OAU46_01930, OAU46_12960.
Propanoyl-CoA => (S)-Methylmalonyl-CoA. ATP + Propanoyl-CoA + HCO3- <=> ADP + Orthophosphate + (S)-Methylmalonyl-CoA (R01859, EC 6.4.1.3). Catalysed by acetyl-CoA/propionyl-CoA/long-chain acyl-CoA carboxylase, biotin carboxylase, biotin carboxyl carrier protein: OAU46_11230; propionyl-CoA/long-chain acyl-CoA carboxylase carboxyl transferase subunit: OAU46_11195.
Oxaloacetate + Propanoyl-CoA <=> 2-Methylcitrate. 2-Methylcitrate + CoA <=> Propanoyl-CoA + Oxaloacetate + H2O (R00931, EC 2.3.3.5). Catalysed by 2-methylcitrate synthase: OAU46_00750.
2-Methylcitrate => (Z)-But-2-ene-1,2,3-tricarboxylate. 2-Methylcitrate <=> (Z)-But-2-ene-1,2,3-tricarboxylate + H2O (R04424, EC 4.2.1.79). Catalysed by 2-methylcitrate dehydratase: OAU46_00740.
(Z)-But-2-ene-1,2,3-tricarboxylate <=> (2S,3R)-3-Hydroxybutane-1,2,3-tricarboxylate. (2S,3R)-3-Hydroxybutane-1,2,3-tricarboxylate <=> (Z)-But-2-ene-1,2,3-tricarboxylate + H2O (R04425, EC 4.2.1.99). Catalysed by aconitate hydratase A / 2-methylisocitrate dehydratase: acnA (OAU46_08045).
(2S,3R)-3-Hydroxybutane-1,2,3-tricarboxylate <=> Succinate. (2S,3R)-3-Hydroxybutane-1,2,3-tricarboxylate <=> Pyruvate + Succinate (R00409, EC 4.1.3.30). Catalysed by isocitrate/methylisocitrate lyase: OAU46_03515; methylisocitrate lyase: prpB (OAU46_00745).
Propanoyl-CoA <=> Propionyladenylate. Propionyladenylate + CoA <=> AMP + Propanoyl-CoA (R00926, EC 6.2.1.1). Catalysed by acetyl-CoA synthetase: acs (OAU46_04340).
Propionyladenylate <=> Propanoate. ATP + Propanoate <=> Diphosphate + Propionyladenylate (R01354, EC 6.2.1.1). Catalysed by acetyl-CoA synthetase: acs.
Propanoyl phosphate <=> Propanoyl-CoA. Propanoyl-CoA + Orthophosphate <=> Propanoyl phosphate + CoA (R00921, EC 2.3.1.8). Catalysed by phosphate acetyltransferase: pta (OAU46_04225).
Thiamin diphosphate + 2-Oxobutanoate => 2-(alpha-Hydroxypropyl)thiamine diphosphate. 2-Oxobutanoate + Thiamin diphosphate <=> 2-(alpha-Hydroxypropyl)thiamine diphosphate + CO2 (R10996, EC 1.2.4.4). Catalysed by 2-oxoisovalerate dehydrogenase E1 component subunit alpha: pdhA (OAU46_08800), OAU46_14890; 2-oxoisovalerate dehydrogenase E1 component subunit beta: OAU46_08795, OAU46_14895.
2-(alpha-Hydroxypropyl)thiamine diphosphate + Enzyme N6-(lipoyl)lysine <=> Enzyme N6-(S-propyldihydrolipoyl)lysine + Thiamin diphosphate (R10997, EC 1.2.4.4). Catalysed by 2-oxoisovalerate dehydrogenase E1 component subunit alpha: pdhA, OAU46_14890; 2-oxoisovalerate dehydrogenase E1 component subunit beta: OAU46_08795, OAU46_14895.
Enzyme N6-(S-propyldihydrolipoyl)lysine => Enzyme N6-(dihydrolipoyl)lysine + Propanoyl-CoA. Propanoyl-CoA + Enzyme N6-(dihydrolipoyl)lysine <=> CoA + Enzyme N6-(S-propyldihydrolipoyl)lysine (R10998, EC 2.3.1.168). Catalysed by 2-oxoisovalerate dehydrogenase E2 component (dihydrolipoyl transacylase): OAU46_08790, OAU46_14900.
Enzyme N6-(dihydrolipoyl)lysine => Enzyme N6-(lipoyl)lysine. Enzyme N6-(dihydrolipoyl)lysine + NAD+ <=> Enzyme N6-(lipoyl)lysine + NADH + H+ (R07618, EC 1.8.1.4). Catalysed by dihydrolipoyl dehydrogenase: lpdA (OAU46_07950), lpdA (OAU46_09455).
Propanoate <=> Propanoyl phosphate. ATP + Propanoate <=> ADP + Propanoyl phosphate (R01353, EC 2.7.2.1). Catalysed by acetate kinase: OAU46_04230.
beta-Alanine <=> 3-Oxopropanoate. beta-Alanine + 2-Oxoglutarate <=> 3-Oxopropanoate + L-Glutamate (R00908, EC 2.6.1.19). Catalysed by 4-aminobutyrate aminotransferase / (S)-3-amino-2-methylpropionate transaminase / 5-aminovalerate transaminase: gabT (OAU46_03565), gabT (OAU46_15475).
Acetyl-CoA => Malonyl-CoA. ATP + Acetyl-CoA + HCO3- <=> ADP + Orthophosphate + Malonyl-CoA (R00742, EC 6.4.1.2). Catalysed by acetyl-CoA/propionyl-CoA/long-chain acyl-CoA carboxylase, biotin carboxylase, biotin carboxyl carrier protein: OAU46_11230.
(S)-Methylmalonate semialdehyde => Propanoyl-CoA. (S)-Methylmalonate semialdehyde + CoA + NAD+ <=> Propanoyl-CoA + CO2 + NADH + H+ (R00935, EC 1.2.1.27). Catalysed by malonate-semialdehyde dehydrogenase (acetylating) / methylmalonate-semialdehyde dehydrogenase: OAU46_01930, OAU46_12960.
Succinate <=> Succinyl-CoA. ATP + Succinate + CoA <=> ADP + Orthophosphate + Succinyl-CoA (R00405, EC 6.2.1.5). Catalysed by succinyl-CoA synthetase alpha subunit: sucD (OAU46_11830); succinyl-CoA synthetase beta subunit: sucC (OAU46_11835).
2-Hydroxybutanoic acid <=> 2-Oxobutanoate. 2-Hydroxybutanoic acid + NAD+ <=> 2-Oxobutanoate + NADH + H+ (R01000, EC 1.1.1.27). Catalysed by L-lactate dehydrogenase: OAU46_13425.

## Modules complete in this genome
Methylcitrate cycle (M00982)
